D-ribose degradation in Lederbergia galactosidilytica

Class: Carbohydrate metabolism. Proteins placed by automatic annotation (unreviewed entries).

Sub-pathway: D-ribose 5-phosphate from beta-D-ribopyranose
Step 2 of 2: ribokinase (EC 2.7.1.15). Genes: rbsK (ABB05_21770, A0A177ZIK3), rbsK (ABB05_10930, A0A177ZTL8)
  D-ribose + ATP = D-ribose 5-phosphate + ADP + H(+) [RHEA:13697]
